# Protein homeostasis > autophagy > phagophore expansion > membrane shuttling > ATG9-transport factor (ATG27)

Organism: Olea europaea
Source: MapMan bin assignment (PLAZA 5.0)

Genes assigned to this bin (1):
- Oeu001415.1

Identifier: 19.3.3.5.2
Parent bin: Protein homeostasis > autophagy > phagophore expansion > membrane shuttling
